Target: Or10ag2
Organism: Mus musculus (translated from human by orthology)
Evidence: text mining, prediction, high-throughput screens or automatic expansion of pathway diagrams; not curated as such by hand
Identifier: A2AT85

Text-mined or predicted regulation:
1. Transcription factors without a cited paper, each regulates transcription of Or10ag2: Egr1 [PAZAR, DoRothEA confidence D]